Glycolysis in Gemmata obscuriglobus

Class: Carbohydrate degradation. Proteins placed by automatic annotation (unreviewed entries).

Sub-pathway: D-glyceraldehyde 3-phosphate and glycerone phosphate from D-glucose
Step 2 of 4: glucose-6-phosphate isomerase (EC 5.3.1.9). Genes: pgi (C1280_36655, A0A2Z3HJH0)
  alpha-D-glucose 6-phosphate = beta-D-fructose 6-phosphate [RHEA:11816]
Step 3 of 4: diphosphate--fructose-6-phosphate 1-phosphotransferase (EC 2.7.1.90). Genes: pfp (C1280_21520, A0A2Z3H4R1)
  beta-D-fructose 6-phosphate + diphosphate = beta-D-fructose 1,6-bisphosphate + phosphate + H(+) [RHEA:13613]
Step 3 of 4: 6-phosphofructokinase (EC 2.7.1.11); diphosphate--fructose-6-phosphate 1-phosphotransferase (EC 2.7.1.90). Genes: pfkA (C1280_01450, A0A2Z3GPT8)
  beta-D-fructose 6-phosphate + ATP = beta-D-fructose 1,6-bisphosphate + ADP + H(+) [RHEA:16109]
  beta-D-fructose 6-phosphate + diphosphate = beta-D-fructose 1,6-bisphosphate + phosphate + H(+) [RHEA:13613]

Sub-pathway: D-glyceraldehyde 3-phosphate from glycerone phosphate
Step 1 of 1: triose-phosphate isomerase (EC 5.3.1.1). Genes: tim (A0A0M3KL18), tpiA (C1280_04150, A0A2Z3GZJ8)
  D-glyceraldehyde 3-phosphate = dihydroxyacetone phosphate [RHEA:18585]

Sub-pathway: pyruvate from D-glyceraldehyde 3-phosphate
Step 2 of 5: phosphoglycerate kinase (EC 2.7.2.3). Genes: pgk (C1280_12680, A0A2Z3H2H7)
  (2R)-3-phosphoglycerate + ATP = (2R)-3-phospho-glyceroyl phosphate + ADP [RHEA:14801]
Step 4 of 5: phosphopyruvate hydratase (EC 4.2.1.11). Genes: eno (C1280_18550, A0A2Z3H1S2)
  (2R)-2-phosphoglycerate = phosphoenolpyruvate + H2O [RHEA:10164]
Step 5 of 5: pyruvate kinase (EC 2.7.1.40). Genes: pyk (C1280_22545, A0A2Z3H7E0)
  pyruvate + ATP = phosphoenolpyruvate + ADP + H(+) [RHEA:18157]

Not placed at a step:
Other members. Genes: pgi (C1280_15515, A0A2Z3H602)
